EMBL GEMs Hymenobacter roseosalivarius DSM 11622: Amino Acid Metabolism
Organism: Hymenobacter roseosalivarius DSM 11622
5 reactions and 4 genes.
The model file names no subsystems; reactions are grouped by the subsystem or pathway that their identifiers have in BiGG, VMH, KEGG or MetaCyc, so a group may be only a fragment of its pathway.

reaction | equation | compartment | EC | gene rule | PMID
L-alanine dehydrogenase | L-Alanine + H2O + NAD+ → H+ + NADH + Ammonium + Pyruvate | cytosol | 1.4.1.1 | WP_084447606.1 or WP_084447890.1 | -
Phenylacetate-CoA ligase (indoleacetate) | ATP + CoA + Indole 3 acetate → AMP + Diphosphate + S-2-(indol-3-yl)acetyl-CoA | cytosol | - | - | -
PUTA3 | L-Glutamate 5-semialdehyde + H2O + NAD+ → L-Glutamate + 2 H+ + NADH | cytosol | 1.2.1.88 | WP_084444465.1 | -
Ornithine transacetylase | N2-Acetyl-L-ornithine + L-Glutamate ⇌ N-Acetyl-L-glutamate + Ornithine | cytosol | 2.3.1.35 | WP_084446122.1 | -
Phosphoserine:homoserine phosphotransferase | L-Homoserine + O-Phospho-L-serine → O-Phospho-L-homoserine + L-Serine | cytosol | - | - | -